L-proline degradation into L-glutamate in Paraburkholderia monticola

Class: Amino-acid degradation. Proteins placed by automatic annotation (unreviewed entries).

Sub-pathway: L-glutamate from L-proline
Step 2 of 2: L-glutamate gamma-semialdehyde dehydrogenase (EC 1.2.1.88); proline dehydrogenase (EC 1.5.5.2). Genes: putA (CI15_05735, A0A149PXH0)
  L-glutamate 5-semialdehyde + NAD(+) + H2O = L-glutamate + NADH + 2 H(+) [RHEA:30235]
  L-proline + a quinone = (S)-1-pyrroline-5-carboxylate + a quinol + H(+) [RHEA:23784]
